alpha-Linolenic acid metabolism in unclassified Sutterellaceae (metagenomic species pangenome msp_0984)
Subsystem of Gut microbiome atlas model msp_0984, a genome-scale metabolic model of unclassified Sutterellaceae (metagenomic species pangenome msp_0984). It holds 3 reactions.
The model file names no subsystems; reactions are grouped by the subsystem or pathway that their identifiers have in BiGG, VMH, KEGG or MetaCyc, so a group may be only a fragment of its pathway.

1. rxn07679, EC 4.2.1.17, 4.2.1.74
   H2O + trans-2-Enoyl-OPC8-CoA => 3-Hydroxy-OPC8-CoA  (cytosol)

2. rxn07683, EC 4.2.1.17, 4.2.1.74
   H2O + trans-2-Enoyl-OPC6-CoA => 3-Hydroxy-OPC6-CoA  (cytosol)

3. rxn07687, EC 4.2.1.17, 4.2.1.74
   H2O + trans-2-Enoyl-OPC4-CoA => 3-Hydroxy-OPC4-CoA  (cytosol)